Organism: Sterolibacterium denitrificans. Proteins placed by automatic annotation (unreviewed entries).

Sub-pathway: (R)-lactate from methylglyoxal
Step 2 of 2: hydroxyacylglutathione hydrolase (EC 3.1.2.6). Genes: gloB (SDENCHOL_20730, A0A7Z7MVR8)
  an S-(2-hydroxyacyl)glutathione + H2O = a 2-hydroxy carboxylate + glutathione + H(+) [RHEA:21864]

Pathway: methylglyoxal degradation (secondary metabolite metabolism) in Sterolibacterium denitrificans.
